Protein biosynthesis > organelle machinery > plastidial ribosome > large ribosomal subunit proteome
Capsicum annuum, MapMan bin assignment (PLAZA 5.0)

Identifier: 17.7.2.1
Parent bin: Protein biosynthesis > organelle machinery > plastidial ribosome
Child terms with annotated genes: Protein biosynthesis > organelle machinery > plastidial ribosome > large ribosomal subunit proteome > component psRPL12 (1); Protein biosynthesis > organelle machinery > plastidial ribosome > large ribosomal subunit proteome > component psRPL13 (2); Protein biosynthesis > organelle machinery > plastidial ribosome > large ribosomal subunit proteome > component psRPL14 (3); Protein biosynthesis > organelle machinery > plastidial ribosome > large ribosomal subunit proteome > component psRPL15 (1); Protein biosynthesis > organelle machinery > plastidial ribosome > large ribosomal subunit proteome > component psRPL17 (2); Protein biosynthesis > organelle machinery > plastidial ribosome > large ribosomal subunit proteome > component psRPL18 (2); Protein biosynthesis > organelle machinery > plastidial ribosome > large ribosomal subunit proteome > component psRPL20 (3); Protein biosynthesis > organelle machinery > plastidial ribosome > large ribosomal subunit proteome > component psRPL21 (1); Protein biosynthesis > organelle machinery > plastidial ribosome > large ribosomal subunit proteome > component psRPL22 (1); Protein biosynthesis > organelle machinery > plastidial ribosome > large ribosomal subunit proteome > component psRPL23 (6); Protein biosynthesis > organelle machinery > plastidial ribosome > large ribosomal subunit proteome > component psRPL24 (1); Protein biosynthesis > organelle machinery > plastidial ribosome > large ribosomal subunit proteome > component psRPL27 (1); Protein biosynthesis > organelle machinery > plastidial ribosome > large ribosomal subunit proteome > component psRPL28 (1); Protein biosynthesis > organelle machinery > plastidial ribosome > large ribosomal subunit proteome > component psRPL29 (1); Protein biosynthesis > organelle machinery > plastidial ribosome > large ribosomal subunit proteome > component psRPL32 (11); Protein biosynthesis > organelle machinery > plastidial ribosome > large ribosomal subunit proteome > component psRPL33 (7); Protein biosynthesis > organelle machinery > plastidial ribosome > large ribosomal subunit proteome > component psRPL34 (1); Protein biosynthesis > organelle machinery > plastidial ribosome > large ribosomal subunit proteome > component psRPL3 (1); Protein biosynthesis > organelle machinery > plastidial ribosome > large ribosomal subunit proteome > component psRPL35 (1); Protein biosynthesis > organelle machinery > plastidial ribosome > large ribosomal subunit proteome > component psPSRP5 (2); Protein biosynthesis > organelle machinery > plastidial ribosome > large ribosomal subunit proteome > component psPSRP6 (1); Protein biosynthesis > organelle machinery > plastidial ribosome > large ribosomal subunit proteome > component psRPL4 (2); Protein biosynthesis > organelle machinery > plastidial ribosome > large ribosomal subunit proteome > component psRPL5 (1); Protein biosynthesis > organelle machinery > plastidial ribosome > large ribosomal subunit proteome > component psRPL6 (1); Protein biosynthesis > organelle machinery > plastidial ribosome > large ribosomal subunit proteome > component psRPL10 or mtRPL10 (1); Protein biosynthesis > organelle machinery > plastidial ribosome > large ribosomal subunit proteome > component psRPL11 (1)

Protein biosynthesis > organelle machinery > plastidial ribosome > large ribosomal subunit proteome > component psRPL12 (1):
CAN.G206.18

Protein biosynthesis > organelle machinery > plastidial ribosome > large ribosomal subunit proteome > component psRPL13 (2):
- CAN.G443.1
- CAN.G375.47

Protein biosynthesis > organelle machinery > plastidial ribosome > large ribosomal subunit proteome > component psRPL14 (3):
- CAN.G327.21
- CAN.G127.13
- CAN.G1595.1

Protein biosynthesis > organelle machinery > plastidial ribosome > large ribosomal subunit proteome > component psRPL15 (1):
CAN.G610.79

Protein biosynthesis > organelle machinery > plastidial ribosome > large ribosomal subunit proteome > component psRPL17 (2):
- CAN.G874.58
- CAN.G874.59

Protein biosynthesis > organelle machinery > plastidial ribosome > large ribosomal subunit proteome > component psRPL18 (2):
- CAN.G1604.4
- CAN.G484.95

Protein biosynthesis > organelle machinery > plastidial ribosome > large ribosomal subunit proteome > component psRPL20 (3):
CAN.G1148.9, CAN.G2018.13, CAN.G438.83

Protein biosynthesis > organelle machinery > plastidial ribosome > large ribosomal subunit proteome > component psRPL21 (1):
CAN.G199.12

Protein biosynthesis > organelle machinery > plastidial ribosome > large ribosomal subunit proteome > component psRPL22 (1):
CAN.G114.8

Protein biosynthesis > organelle machinery > plastidial ribosome > large ribosomal subunit proteome > component psRPL23 (6):
CAN.G1109.8, CAN.G114.6, CAN.G1468.2, CAN.G781.25, CAN.G895.33, CAN.G895.34

Protein biosynthesis > organelle machinery > plastidial ribosome > large ribosomal subunit proteome > component psRPL24 (1):
- CAN.G1110.18

Protein biosynthesis > organelle machinery > plastidial ribosome > large ribosomal subunit proteome > component psRPL27 (1):
CAN.G792.8

Protein biosynthesis > organelle machinery > plastidial ribosome > large ribosomal subunit proteome > component psRPL28 (1):
- CAN.G220.45

Protein biosynthesis > organelle machinery > plastidial ribosome > large ribosomal subunit proteome > component psRPL29 (1):
CAN.G65.97

Protein biosynthesis > organelle machinery > plastidial ribosome > large ribosomal subunit proteome > component psRPL32 (11):
CAN.G1045.12, CAN.G1045.15, CAN.G1324.6, CAN.G1431.2, CAN.G213.15, CAN.G222.14, CAN.G262.5, CAN.G413.8, CAN.G657.10, CAN.G8.24, CAN.G965.8

Protein biosynthesis > organelle machinery > plastidial ribosome > large ribosomal subunit proteome > component psRPL33 (7):
CAN.G1314.5 CAN.G2018.7 CAN.G3365.3 CAN.G438.85 CAN.G1148.11 CAN.G452.5 CAN.G2018.15

Protein biosynthesis > organelle machinery > plastidial ribosome > large ribosomal subunit proteome > component psRPL34 (1):
- CAN.G889.12

Protein biosynthesis > organelle machinery > plastidial ribosome > large ribosomal subunit proteome > component psRPL3 (1):
- CAN.G103.17

Protein biosynthesis > organelle machinery > plastidial ribosome > large ribosomal subunit proteome > component psRPL35 (1):
CAN.G1190.22

Protein biosynthesis > organelle machinery > plastidial ribosome > large ribosomal subunit proteome > component psPSRP5 (2):
- CAN.G959.26
- CAN.G128.101

Protein biosynthesis > organelle machinery > plastidial ribosome > large ribosomal subunit proteome > component psPSRP6 (1):
CAN.G416.50

Protein biosynthesis > organelle machinery > plastidial ribosome > large ribosomal subunit proteome > component psRPL4 (2):
CAN.G375.78, CAN.G375.79

Protein biosynthesis > organelle machinery > plastidial ribosome > large ribosomal subunit proteome > component psRPL5 (1):
- CAN.G1091.3

Protein biosynthesis > organelle machinery > plastidial ribosome > large ribosomal subunit proteome > component psRPL6 (1):
CAN.G575.51

Protein biosynthesis > organelle machinery > plastidial ribosome > large ribosomal subunit proteome > component psRPL10 or mtRPL10 (1):
- CAN.G186.30

Protein biosynthesis > organelle machinery > plastidial ribosome > large ribosomal subunit proteome > component psRPL11 (1):
CAN.G567.110
